Organism: Arabidopsis thaliana Ler
Source: LerCyc enzyme list, placed on PMN pathways by enzyme name (computationally predicted pathway/genome database)

Steps:
1. 5-hydroxy-CTP + H2O => 5-hydroxy-CMP + diphosphate + H+ (EC 3.6.1)
   no enzyme is linked to this step in the database
2. dUTP + H2O => H+ + dUMP + diphosphate (EC 3.6.1.23, 3.6.1.9)
   enzyme: dUTP diphosphatase, encoded by GENE-AXX17_AT3G40860
3. dCTP + H2O => H+ + dCMP + diphosphate (EC 3.6.1.9, 3.6.1.12, 3.6.1.65)
   enzyme: dCTP pyrophosphohydrolase, encoded by GENE-AXX17_AT3G27320

Genes (2): GENE-AXX17_AT3G40860, GENE-AXX17_AT3G27320

This is the pathway pyrimidine deoxyribonucleotides dephosphorylation

Identifier: PWY-7206
Pathway class: Metabolic Clusters; Pyrimidine Deoxyribonucleoside Degradation
Evidence in the reference record: experimental
